D-Amino acid metabolism - Arthrobacter jiangjiafuii
KEGG pathway ajg00470
Organism: Arthrobacter jiangjiafuii (Prokaryotes > Bacteria > Actinomycetota > Arthrobacter)
Genes are placed on KEGG's reference pathway by orthology. The organism may not use every step.
Class: Metabolism > Metabolism of other amino acids

## Reactions
D-Arginine => 5-Guanidino-2-oxopentanoate. D-Arginine + Acceptor + H2O <=> 5-Guanidino-2-oxopentanoate + Ammonia + Reduced acceptor (R11018, EC 1.4.99.6). Catalysed by D-arginine dehydrogenase: KKR91_05280.
D-Arginine => D-Ornithine. D-Arginine + H2O <=> D-Ornithine + Urea (R02458, EC 3.5.3.10). Catalysed by guanidinobutyrase / D-arginase: speB (KKR91_03025).
L-Alanine <=> D-Alanine (R00401, EC 5.1.1.1). Catalysed by alanine racemase: alr (KKR91_13270).
D-Alanine => D-Alanyl-D-alanine. ATP + 2 D-Alanine <=> ADP + Orthophosphate + D-Alanyl-D-alanine (R01150, EC 6.3.2.4). Catalysed by D-alanine-D-alanine ligase: KKR91_11440.
D-Glutamine => D-Glutamate. D-Glutamine + H2O <=> D-Glutamate + Ammonia (R01579, EC 3.5.1.2). Catalysed by glutaminase: glsA (KKR91_04135), glsA (KKR91_09605); phosphoribosylformylglycinamidine synthase subunit PurQ / glutaminase: purQ (KKR91_00960).
D-Glutamate => UDP-N-acetylmuramoyl-L-alanyl-D-glutamate. ATP + UDP-N-acetylmuramoyl-L-alanine + D-Glutamate <=> ADP + Orthophosphate + UDP-N-acetylmuramoyl-L-alanyl-D-glutamate (R02783, EC 6.3.2.9). Catalysed by UDP-N-acetylmuramoylalanine--D-glutamate ligase: KKR91_06550.
L-Glutamate <=> D-Glutamate (R00260, EC 5.1.1.3). Catalysed by glutamate racemase: murI (KKR91_11795).
LL-2,6-Diaminoheptanedioate <=> meso-2,6-Diaminoheptanedioate (R02735, EC 5.1.1.7). Catalysed by diaminopimelate epimerase: dapF (KKR91_05900).
meso-2,6-Diaminoheptanedioate => L-Lysine. meso-2,6-Diaminoheptanedioate <=> L-Lysine + CO2 (R00451, EC 4.1.1.20). Catalysed by diaminopimelate decarboxylase: lysA (KKR91_12000).
